Organism: Brassica oleracea
Source: MapMan bin assignment (PLAZA 5.0)

Subgroup 1 (1):
BolC8t48184H

Subgroup 2 (3):
BolC3t13310H BolC4t22930H BolC4t26154H

Subgroup 3 (84):
BolC1t00813H, BolC1t00817H, BolC1t01202H, BolC1t01498H, BolC1t02954H, BolC1t03516H, BolC1t03793H, BolC2t08007H, BolC2t09692H, BolC2t10085H, BolC2t10759H, BolC2t11828H, BolC2t12350H, BolC3t13345H, BolC3t15734H, BolC3t15873H, BolC3t15900H, BolC3t15964H, BolC3t16484H, BolC3t17431H, BolC3t18038H, BolC3t18546H, BolC3t21167H, BolC4t21892H, BolC4t22191H,
BolC4t23026H, BolC4t24257H, BolC4t24659H, BolC4t25368H, BolC4t26144H, BolC4t26586H, BolC5t29212H, BolC5t29694H, BolC5t29874H, BolC5t29883H, BolC5t30776H, BolC5t30832H, BolC5t31634H, BolC5t32351H, BolC6t36133H, BolC6t37909H, BolC6t37928H, BolC6t38282H, BolC6t39128H, BolC6t40144H, BolC6t40230H, BolC7t40718H, BolC7t40719H, BolC7t41003H, BolC7t41815H,
BolC7t42548H, BolC7t42679H, BolC7t42933H, BolC7t42964H, BolC7t42980H, BolC7t43384H, BolC7t43478H, BolC7t46266H, BolC7t46269H, BolC7t46271H, BolC7t46569H, BolC8t47032H, BolC8t49722H, BolC8t49781H, BolC8t49854H, BolC8t50570H, BolC8t50572H, BolC8t50576H, BolC8t50591H, BolC8t50797H, BolC8t51226H, BolC8t52324H, BolC8t52390H, BolC9t54003H, BolC9t54170H,
BolC9t54215H, BolC9t54967H, BolC9t56113H, BolC9t56288H, BolC9t56604H, BolC9t57127H, BolC9t57131H, BolC9t57828H, BolC9t60041H

Subgroup 4 (3):
BolC3t12601H BolC7t44653H BolC9t53526H

MapMan bin: Protein homeostasis > ubiquitin-proteasome system > ubiquitin-fold protein conjugation > Cullin-based ubiquitylation complexes > SKP1-CUL1-FBX (SCF) E3 ubiquitin ligase complexes > F-BOX substrate adaptor activities
Identifier: 19.2.2.8.1.4
Parent bin: Protein homeostasis > ubiquitin-proteasome system > ubiquitin-fold protein conjugation > Cullin-based ubiquitylation complexes > SKP1-CUL1-FBX (SCF) E3 ubiquitin ligase complexes
Child terms with annotated genes: Protein homeostasis > ubiquitin-proteasome system > ubiquitin-fold protein conjugation > Cullin-based ubiquitylation complexes > SKP1-CUL1-FBX (SCF) E3 ubiquitin ligase complexes > F-BOX substrate adaptor activities > substrate adaptor (UFO) (1); Protein homeostasis > ubiquitin-proteasome system > ubiquitin-fold protein conjugation > Cullin-based ubiquitylation complexes > SKP1-CUL1-FBX (SCF) E3 ubiquitin ligase complexes > F-BOX substrate adaptor activities > substrate adaptor (EDL) (3); Protein homeostasis > ubiquitin-proteasome system > ubiquitin-fold protein conjugation > Cullin-based ubiquitylation complexes > SKP1-CUL1-FBX (SCF) E3 ubiquitin ligase complexes > F-BOX substrate adaptor activities > substrate adaptor (FBX) (84); Protein homeostasis > ubiquitin-proteasome system > ubiquitin-fold protein conjugation > Cullin-based ubiquitylation complexes > SKP1-CUL1-FBX (SCF) E3 ubiquitin ligase complexes > F-BOX substrate adaptor activities > substrate adaptor (RAE-like) (3)
